(R)-pantothenate biosynthesis in Leptospira ellinghausenii

Class: Cofactor biosynthesis. Proteins placed by automatic annotation (unreviewed entries).

Sub-pathway: (R)-pantoate from 3-methyl-2-oxobutanoate
Step 1 of 2: 3-methyl-2-oxobutanoate hydroxymethyltransferase (EC 2.1.2.11). Genes: panB (LPTSP2_24700, A0A2P2DEW6)
  (6R)-5,10-methylene-5,6,7,8-tetrahydrofolate + 3-methyl-2-oxobutanoate + H2O = 2-dehydropantoate + (6S)-5,6,7,8-tetrahydrofolate [RHEA:11824]

Sub-pathway: beta-alanine from L-aspartate
Step 1 of 1: aspartate 1-decarboxylase (EC 4.1.1.11). Genes: panD (LPTSP2_08520, A0A2P2DAH5)
  L-aspartate + H(+) = beta-alanine + CO2 [RHEA:19497]

Sub-pathway: (R)-pantothenate from (R)-pantoate and beta-alanine
Step 1 of 1: pantoate--beta-alanine ligase (AMP-forming) (EC 6.3.2.1). Genes: panC (LPTSP2_13620, A0A2P2DBR0)
  (R)-pantoate + beta-alanine + ATP = (R)-pantothenate + AMP + diphosphate + H(+) [RHEA:10912]
